IGHV3-13: predicted functional interactions
Reactome functional interaction network. Organism: Homo sapiens.

- IGHV3-13 has a predicted functional interaction (classifier score) with FCRL2 (0.88), FCRL5 (0.96), IGHJ1 (0.90), IGHV1-18 (1.00), IGHV1-24 (0.98), IGHV1-3 (0.92), IGHV1-45 (0.94), IGHV1-58 (0.96), IGHV1-69D (0.97), IGHV2-26 (0.98), IGHV3-15 (1.00), IGHV3-20 (0.99), IGHV3-21 (1.00), IGHV3-43 (0.99), IGHV3-49 (1.00), IGHV3-64 (0.96), IGHV3-66 (0.99), IGHV3-72 (0.99), IGHV3-73 (0.98), IGHV3-74 (1.00), IGHV4-28 (1.00), IGHV4-31 (0.98), IGHV4-4 (0.92), IGHV4-61 (0.99), IGHV5-51 (1.00), IGHV6-1 (0.99), IGKV1-13 (0.89), IGKV1-27 (0.99), IGKV1-6 (1.00), IGKV1-8 (0.99), IGKV1-9 (1.00), IGKV1D-13 (0.89), IGKV1D-17 (0.91), IGKV1D-33 (0.95), IGKV1D-39 (0.97), IGKV1D-43 (0.92), IGKV1D-8 (0.98), IGKV2-24 (0.99), IGKV2-28 (0.98), IGKV2D-29 (0.97), IGKV3D-11 (0.99), IGKV3D-15 (0.97), IGKV3D-7 (0.88), IGKV6-21 (0.95), IGKV6D-21 (0.90), IGLL5 (0.95), IGLV3-10 (0.95), IGLV3-9 (0.97), IGLV9-49 (0.96), LAX1 (0.89).